Nicotinate and nicotinamide metabolism in unclassified Agathobaculum (metagenomic species pangenome msp_1017)
Subsystem of Gut microbiome atlas model msp_1017, a genome-scale metabolic model of unclassified Agathobaculum (metagenomic species pangenome msp_1017). It holds 12 reactions.
The model file names no subsystems; reactions are grouped by the subsystem or pathway that their identifiers have in BiGG, VMH, KEGG or MetaCyc, so a group may be only a fragment of its pathway.

1. NAD+ phosphohydrolase, EC 3.6.1.22, 3.6.1.9
   H2O + NAD → AMP + Nicotinamide ribonucleotide  (cytosol)

2. ATP:nicotinamide-nucleotide adenylyltransferase, EC 2.7.7.1, 2.7.7.18
   ATP + Nicotinamide ribonucleotide ⇌ NAD + PPi  (cytosol)

3. Nicotinamide ribonucleotide phosphohydrolase, EC 3.1.3.5
   H2O + Nicotinamide ribonucleotide → Phosphate + H+ + N-Ribosylnicotinamide  (cytosol)

4. N-Ribosylnicotinamide:orthophosphate ribosyltransferase, EC 2.4.2.1
   Phosphate + N-Ribosylnicotinamide ⇌ Nicotinamide + Ribose 1-phosphate  (cytosol)

5. Nicotinate D-ribonucleoside:orthophosphate ribosyltransferase, EC 2.4.2.1
   Phosphate + Nicotinate D-ribonucleoside ⇌ Niacin + Ribose 1-phosphate  (cytosol)

6. Nicotinate D-ribonucleotide:pyrophosphate phosphoribosyltransferase, EC 2.4.2.11
   PPi + Nicotinate ribonucleotide ⇌ H+ + PRPP + Niacin  (cytosol)

7. ATP:NAD+ 2'-phosphotransferase, EC 2.7.1.23
   ATP + NAD → NADP + ADP  (cytosol)

8. L-aspartate oxidase, EC 1.4.3.16
   O2 + L-Aspartate → H2O2 + H+ + Iminoaspartate  (cytosol)

9. Deamido-NAD+:L-glutamine amido-ligase (AMP-forming), EC 6.3.5.1
   H2O + ATP + L-Glutamine + Deamido-NAD → NAD + PPi + AMP + L-Glutamate  (cytosol)

10. Deamino-NAD+ nucleotidohydrolase, EC 3.6.1.9, 3.6.1.22
   H2O + Deamido-NAD → AMP + Nicotinate ribonucleotide  (cytosol)

11. ATP:nicotinamide-nucleotide adenylyltransferase, EC 2.7.7.1, 2.7.7.18
   ATP + Nicotinate ribonucleotide ⇌ PPi + Deamido-NAD  (cytosol)

12. Nicotinate D-ribonucleotide phosphohydrolase, EC 3.1.3.5
   H2O + Nicotinate ribonucleotide → Phosphate + H+ + Nicotinate D-ribonucleoside  (cytosol)